Organism: Beta vulgaris subsp. vulgaris
Source: MapMan bin assignment (MapMan store resource 534)

Genes assigned to this bin (2):
- bv9_202240_kagj
- bv7_177020_mswd

MapMan bin: Cellular respiration > oxidative phosphorylation > cytochrome c oxidase complex > plant-specific components > component Cox-X4
Identifier: 2.4.5.2.3
Parent bin: Cellular respiration > oxidative phosphorylation > cytochrome c oxidase complex > plant-specific components
